Gluconeogenesis in Bombyx mori

Class: Carbohydrate biosynthesis. Proteins placed by automatic annotation (unreviewed entries).

Member: fructose-bisphosphatase (EC 3.1.3.11). Genes: Q1HQ57
  beta-D-fructose 1,6-bisphosphate + H2O = beta-D-fructose 6-phosphate + phosphate [RHEA:11064]
Member: triose-phosphate isomerase (EC 5.3.1.1). Genes: E9KFJ3
  D-glyceraldehyde 3-phosphate = dihydroxyacetone phosphate [RHEA:18585]
Other members. Genes: 732915 (A0A8R1TB75)
